AGORA2 Lactobacillus johnsonii ERR2221124: Purine synthesis
Organism: Lactobacillus johnsonii ERR2221124
8 reactions and 1 gene.
Reactions are grouped by the subsystem they have in other AGORA2 strains.

1. adenylsuccinate lyase, EC 4.3.2.2
   N6-(1,2-Dicarboxyethyl)-AMP <-> AMP + Fumarate  (cytoplasm)
   Genes: ERR2221124.contigs.RAST.CDS.914
   Rhea 16856; KEGG R01083; MetaNetX MNXR95493

2. adenylosuccinate lyase, EC 4.3.2.2
   (S)-2-[5-Amino-1-(5-phospho-D-ribosyl)imidazole-4-carboxamido]succinate <-> 5-Amino-1-(5-Phospho-D-ribosyl)imidazole-4-carboxamide + Fumarate  (cytoplasm)
   Genes: ERR2221124.contigs.RAST.CDS.914
   MetaNetX MNXR95494

3. Glutamine Phosphoribosyldiphosphate Amidotransferase, EC 2.4.2.14
   L-glutamine + Water + 5-Phospho-alpha-D-ribose 1-diphosphate -> L-glutamate + Diphosphate + 5-Phospho-beta-D-ribosylamine  (cytoplasm)
   Rhea 14908; KEGG R01072; MetaNetX MNXR100287

4. phosphoribosylglycinamide synthetase, EC 6.3.4.13
   ATP + Glycine + 5-Phospho-beta-D-ribosylamine -> ADP + N1-(5-Phospho-D-ribosyl)glycinamide + proton + hydrogenphosphate  (cytoplasm)
   MetaNetX MNXR69784

5. phosphoribosylglycinamide formyltransferase, irreversible, EC 2.1.2.2
   10-Formyltetrahydrofolate + N1-(5-Phospho-D-ribosyl)glycinamide -> N2-Formyl-N1-(5-phospho-D-ribosyl)glycinamide + proton + 5,6,7,8-Tetrahydrofolate  (cytoplasm)
   MetaNetX MNXR2551

6. Phosphoribosylformylglycinamidine Synthase, EC 6.3.5.3
   ATP + N2-Formyl-N1-(5-phospho-D-ribosyl)glycinamide + L-glutamine + Water -> ADP + 2-(Formamido)-N1-(5-phospho-D-ribosyl)acetamidine + L-glutamate + proton + hydrogenphosphate  (cytoplasm)
   MetaNetX MNXR103165

7. phosphoribosylaminoimidazole synthase, EC 6.3.3.1
   ATP + 2-(Formamido)-N1-(5-phospho-D-ribosyl)acetamidine -> ADP + 5-amino-1-(5-phospho-D-ribosyl)imidazole + 2 proton + hydrogenphosphate  (cytoplasm)
   MetaNetX MNXR103157

8. GAR transformylase-T, EC 2.1.2.-
   ATP + Formate + N1-(5-Phospho-D-ribosyl)glycinamide -> ADP + N2-Formyl-N1-(5-phospho-D-ribosyl)glycinamide + proton + hydrogenphosphate  (cytoplasm)
   MetaNetX MNXR2552